MapMan bin: Polyamine metabolism > cadaverine biosynthesis
Species: Carpinus fangiana
Database: MapMan bin assignment (PLAZA 5.0)
Identifier: 8.3
Parent bin: Polyamine metabolism
Child terms with annotated genes: Polyamine metabolism > cadaverine biosynthesis > lysine decarboxylase (1)

Polyamine metabolism > cadaverine biosynthesis > lysine decarboxylase (1):
- Cfa020737
